MapMan bin: Protein modification > glycosylation > N-linked glycosylation > dolichol-phosphate-linked oligosaccharide precursor assembly > alpha-1,3/1,6-mannosyltransferase (ALG2)
Species: Setaria italica
Database: MapMan bin assignment (PLAZA 5.0)
Identifier: 18.1.1.4.4
Parent bin: Protein modification > glycosylation > N-linked glycosylation > dolichol-phosphate-linked oligosaccharide precursor assembly

Genes assigned to this bin (3):
- Seita.6G058900
- Seita.7G217400
- Seita.1G359200
